One subsystem of Roseitalea-porphyridii (paromita98/RECONSTRUCTION-OF-GENOME-SCALE-METABOLIC-MODEL), a genome-scale metabolic model of Roseitalea porphyridii: 8 reactions.

1. chitobiose N-acetylglucosaminohydrolase, EC 3.2.1.52, 3.2.1.29, 3.2.1.30
   H2O + Chitobiose -> 2 N-Acetyl-D-glucosamine  (cytosol)

2. beta-D-Galactosyl-1,4-beta-D-glucosylceramide N-acetylhexosaminohydrolase, EC 3.2.1.52, 3.2.1.29, 3.2.1.30
   H2O + GA2 -> LacCer + N-Acetyl-D-chondrosamine  (cytosol)

3. Trihexosylceramide N-acetylhexosaminohydrolase, EC 3.2.1.52, 3.2.1.29, 3.2.1.30
   H2O + Globoside -> N-Acetyl-D-chondrosamine + Trihexosylceramide  (cytosol)

4. N-Acetyl-D-galactosaminyl-(N-acetylneuraminyl)-D-galactosyl-D- glucosylceramide N-acetylhexosaminohydrolase, EC 3.2.1.52, 3.2.1.29, 3.2.1.30
   H2O + GM2 -> N-Acetyl-D-chondrosamine + GM3  (cytosol)

5. chitobiose N-acetylglucosaminohydrolase, EC 3.2.1.52, 3.2.1.29, 3.2.1.30
   H2O + Chitobiose -> 2 N-Acetyl-beta-D-glucosamine  (cytosol)

6. beta-D-Galactosyl-1,4-beta-D-glucosylceramide N-acetylhexosaminohydrolase, EC 3.2.1.52, 3.2.1.29, 3.2.1.30
   H2O + GA2 -> LacCer + N-Acetyl-beta-D-galactosamine  (cytosol)

7. Trihexosylceramide N-acetylhexosaminohydrolase, EC 3.2.1.52, 3.2.1.29, 3.2.1.30
   H2O + Globoside -> Trihexosylceramide + N-Acetyl-beta-D-galactosamine  (cytosol)

8. N-Acetyl-D-galactosaminyl-(N-acetylneuraminyl)-D-galactosyl-D- glucosylceramide N-acetylhexosaminohydrolase, EC 3.2.1.52, 3.2.1.29, 3.2.1.30
   H2O + GM2 -> GM3 + N-Acetyl-beta-D-galactosamine  (cytosol)

Subsystem: chitin degradation II (Vibrio)